Organism: Calamus simplicifolius
Source: MapMan bin assignment (PLAZA 5.0)

Protein (1):
CALSI_Maker00027986

Protein (1):
CALSI_Maker00044902

MapMan bin: Photosynthesis > photophosphorylation > linear electron flow > ferredoxin-NADP reductase (FNR) activity > FNR membrane-tethering
Identifier: 1.1.5.2.2
Parent bin: Photosynthesis > photophosphorylation > linear electron flow > ferredoxin-NADP reductase (FNR) activity
Child terms with annotated genes: Photosynthesis > photophosphorylation > linear electron flow > ferredoxin-NADP reductase (FNR) activity > FNR membrane-tethering > FNR-recruitment protein (TROL) (1); Photosynthesis > photophosphorylation > linear electron flow > ferredoxin-NADP reductase (FNR) activity > FNR membrane-tethering > FNR-interacting protein (TIC62) (1)
